# Ciclev10026336m.g targets (part 2 of 3)

Organism: Citrus clementina
Source: PlantRegMap
Method: promoter scan with the factor's binding motif, no further support

Genes with the motif in their promoter, continued:
Ciclev10032739m.g, Ciclev10033571m.g, Ciclev10010708m.g, Ciclev10003140m.g, Ciclev10025893m.g, Ciclev10012786m.g, Ciclev10029348m.g, Ciclev10032075m.g, Ciclev10009962m.g, Ciclev10030548m.g, Ciclev10007412m.g, Ciclev10013720m.g, Ciclev10004452m.g, Ciclev10029753m.g, Ciclev10033444m.g, Ciclev10001688m.g, Ciclev10022656m.g, Ciclev10027267m.g, Ciclev10013611m.g, Ciclev10010422m.g, Ciclev10013999m.g, Ciclev10007250m.g, Ciclev10001853m.g, Ciclev10004093m.g, Ciclev10003021m.g,
Ciclev10019076m.g, Ciclev10002080m.g, Ciclev10028057m.g, Ciclev10022826m.g, Ciclev10019554m.g, Ciclev10020886m.g, Ciclev10020919m.g, Ciclev10010639m.g, Ciclev10019077m.g, Ciclev10003927m.g, Ciclev10010381m.g, Ciclev10028634m.g, Ciclev10010963m.g, Ciclev10000716m.g, Ciclev10017233m.g, Ciclev10012004m.g, Ciclev10010791m.g, Ciclev10007886m.g, Ciclev10024821m.g, Ciclev10008935m.g, Ciclev10022924m.g, Ciclev10002359m.g, Ciclev10021439m.g, Ciclev10024732m.g, Ciclev10006849m.g,
Ciclev10028709m.g, Ciclev10004794m.g, Ciclev10012210m.g, Ciclev10016322m.g, Ciclev10004530m.g, Ciclev10017657m.g, Ciclev10025844m.g, Ciclev10021116m.g, Ciclev10031322m.g, Ciclev10012754m.g, Ciclev10003827m.g, Ciclev10014483m.g, Ciclev10030189m.g, Ciclev10019041m.g, Ciclev10033398m.g, Ciclev10019920m.g, Ciclev10025035m.g, Ciclev10029330m.g, Ciclev10030180m.g, Ciclev10002669m.g, Ciclev10025785m.g, Ciclev10021478m.g, Ciclev10018719m.g, Ciclev10003416m.g, Ciclev10001979m.g,
Ciclev10024329m.g, Ciclev10001909m.g, Ciclev10020975m.g, Ciclev10020281m.g, Ciclev10009238m.g, Ciclev10018623m.g, Ciclev10018259m.g, Ciclev10028354m.g, Ciclev10023895m.g, Ciclev10005301m.g, Ciclev10024429m.g, Ciclev10014976m.g, Ciclev10032181m.g, Ciclev10000329m.g, Ciclev10006565m.g, Ciclev10012067m.g, Ciclev10000527m.g, Ciclev10005986m.g, Ciclev10031113m.g, Ciclev10007498m.g, Ciclev10028746m.g, Ciclev10003769m.g, Ciclev10000795m.g, Ciclev10012137m.g, Ciclev10014405m.g,
Ciclev10026885m.g, Ciclev10012202m.g, Ciclev10024168m.g, Ciclev10011728m.g, Ciclev10029124m.g, Ciclev10014054m.g, Ciclev10019057m.g, Ciclev10012024m.g, Ciclev10005690m.g, Ciclev10003455m.g, Ciclev10020418m.g, Ciclev10011117m.g, Ciclev10031292m.g, Ciclev10023387m.g, Ciclev10021696m.g, Ciclev10029725m.g, Ciclev10022488m.g, Ciclev10008092m.g, Ciclev10021083m.g, Ciclev10012845m.g, Ciclev10008084m.g, Ciclev10025152m.g, Ciclev10025416m.g, Ciclev10011867m.g, Ciclev10023574m.g,
Ciclev10003538m.g, Ciclev10016113m.g, Ciclev10010059m.g, Ciclev10000241m.g, Ciclev10010357m.g, Ciclev10006764m.g, Ciclev10032444m.g, Ciclev10013199m.g, Ciclev10029768m.g, Ciclev10017881m.g, Ciclev10028050m.g, Ciclev10001847m.g, Ciclev10011677m.g, Ciclev10029528m.g, Ciclev10031051m.g, Ciclev10017560m.g, Ciclev10001980m.g, Ciclev10015796m.g, Ciclev10008898m.g, Ciclev10001262m.g, Ciclev10009917m.g, Ciclev10021647m.g, Ciclev10024603m.g, Ciclev10020158m.g, Ciclev10019285m.g,
Ciclev10004862m.g, Ciclev10007286m.g, Ciclev10006709m.g, Ciclev10027116m.g, Ciclev10034009m.g, Ciclev10020027m.g, Ciclev10011199m.g, Ciclev10013954m.g, Ciclev10002471m.g, Ciclev10010967m.g, Ciclev10029953m.g, Ciclev10030276m.g, Ciclev10029583m.g, Ciclev10030997m.g, Ciclev10024431m.g, Ciclev10009355m.g, Ciclev10012850m.g, Ciclev10026664m.g, Ciclev10028542m.g, Ciclev10021343m.g, Ciclev10024699m.g, Ciclev10014731m.g, Ciclev10033823m.g, Ciclev10030013m.g, Ciclev10025165m.g,
Ciclev10008204m.g, Ciclev10013374m.g, Ciclev10004485m.g, Ciclev10011098m.g, Ciclev10019773m.g, Ciclev10006968m.g, Ciclev10000322m.g, Ciclev10006501m.g, Ciclev10016177m.g, Ciclev10020755m.g, Ciclev10007917m.g, Ciclev10001506m.g, Ciclev10029945m.g, Ciclev10025826m.g, Ciclev10012328m.g, Ciclev10004937m.g, Ciclev10026628m.g, Ciclev10002693m.g, Ciclev10021652m.g, Ciclev10027206m.g, Ciclev10017830m.g, Ciclev10033965m.g, Ciclev10008053m.g, Ciclev10010921m.g, Ciclev10019730m.g,
Ciclev10013997m.g, Ciclev10010598m.g, Ciclev10027539m.g, Ciclev10020229m.g, Ciclev10027552m.g, Ciclev10023791m.g, Ciclev10001070m.g, Ciclev10020583m.g, Ciclev10000983m.g, Ciclev10032636m.g, Ciclev10028852m.g, Ciclev10027511m.g, Ciclev10018449m.g, Ciclev10009710m.g, Ciclev10004299m.g, Ciclev10016959m.g, Ciclev10007562m.g, Ciclev10028056m.g, Ciclev10027782m.g, Ciclev10016474m.g, Ciclev10031023m.g, Ciclev10011953m.g, Ciclev10019383m.g, Ciclev10013692m.g, Ciclev10031208m.g,
Ciclev10020342m.g, Ciclev10007795m.g, Ciclev10017780m.g, Ciclev10031576m.g, Ciclev10033263m.g, Ciclev10022218m.g, Ciclev10022183m.g, Ciclev10025803m.g, Ciclev10016084m.g, Ciclev10019168m.g, Ciclev10007183m.g, Ciclev10025063m.g, Ciclev10026270m.g, Ciclev10004264m.g, Ciclev10018951m.g, Ciclev10016080m.g, Ciclev10000131m.g, Ciclev10001805m.g, Ciclev10033129m.g, Ciclev10030352m.g, Ciclev10014182m.g, Ciclev10009711m.g, Ciclev10012135m.g, Ciclev10004678m.g, Ciclev10021994m.g,
Ciclev10021606m.g, Ciclev10016269m.g, Ciclev10012160m.g, Ciclev10025142m.g, Ciclev10024370m.g, Ciclev10001146m.g, Ciclev10019111m.g, Ciclev10002547m.g, Ciclev10019136m.g, Ciclev10027940m.g, Ciclev10031363m.g, Ciclev10021254m.g, Ciclev10032109m.g, Ciclev10015437m.g, Ciclev10014124m.g, Ciclev10003811m.g, Ciclev10023785m.g, Ciclev10029892m.g, Ciclev10029760m.g, Ciclev10029563m.g, Ciclev10024871m.g, Ciclev10029816m.g, Ciclev10033797m.g, Ciclev10012020m.g, Ciclev10023516m.g,
Ciclev10016068m.g, Ciclev10021305m.g, Ciclev10021073m.g, Ciclev10006940m.g, Ciclev10014850m.g, Ciclev10030804m.g, Ciclev10021185m.g, Ciclev10002613m.g, Ciclev10030893m.g, Ciclev10023823m.g, Ciclev10033399m.g, Ciclev10006126m.g, Ciclev10014543m.g, Ciclev10033010m.g, Ciclev10000190m.g, Ciclev10000120m.g, Ciclev10003432m.g, Ciclev10019048m.g, Ciclev10025781m.g, Ciclev10014887m.g, Ciclev10031594m.g, Ciclev10003012m.g, Ciclev10024635m.g, Ciclev10018730m.g, Ciclev10030700m.g,
Ciclev10033862m.g, Ciclev10032637m.g, Ciclev10030170m.g, Ciclev10030632m.g, Ciclev10013691m.g, Ciclev10007885m.g, Ciclev10032749m.g, Ciclev10024462m.g, Ciclev10028267m.g, Ciclev10030345m.g, Ciclev10007683m.g, Ciclev10026128m.g, Ciclev10011110m.g, Ciclev10030574m.g, Ciclev10024508m.g, Ciclev10025375m.g, Ciclev10033233m.g, Ciclev10001756m.g, Ciclev10019576m.g, Ciclev10011701m.g, Ciclev10007906m.g, Ciclev10011893m.g, Ciclev10003498m.g, Ciclev10020565m.g, Ciclev10019207m.g,
Ciclev10022976m.g, Ciclev10012986m.g, Ciclev10027363m.g, Ciclev10017517m.g, Ciclev10015169m.g, Ciclev10027662m.g, Ciclev10018136m.g, Ciclev10018670m.g, Ciclev10006056m.g, Ciclev10011854m.g, Ciclev10011454m.g, Ciclev10007529m.g, Ciclev10016456m.g, Ciclev10018071m.g, Ciclev10024864m.g, Ciclev10025807m.g, Ciclev10011829m.g, Ciclev10019566m.g, Ciclev10003234m.g, Ciclev10026555m.g, Ciclev10006921m.g, Ciclev10010936m.g, Ciclev10026064m.g, Ciclev10028647m.g, Ciclev10023618m.g,
Ciclev10015596m.g, Ciclev10024256m.g, Ciclev10031554m.g, Ciclev10003411m.g, Ciclev10007792m.g, Ciclev10023546m.g, Ciclev10027573m.g, Ciclev10022060m.g, Ciclev10000407m.g, Ciclev10022263m.g, Ciclev10019532m.g, Ciclev10012331m.g, Ciclev10014064m.g, Ciclev10006231m.g, Ciclev10014391m.g, Ciclev10007806m.g, Ciclev10009884m.g, Ciclev10021376m.g, Ciclev10018257m.g, Ciclev10008033m.g, Ciclev10023906m.g, Ciclev10010543m.g, Ciclev10018376m.g, Ciclev10020807m.g, Ciclev10015255m.g,
Ciclev10010094m.g, Ciclev10015036m.g, Ciclev10010259m.g, Ciclev10006553m.g, Ciclev10003520m.g, Ciclev10022591m.g, Ciclev10021239m.g, Ciclev10027449m.g, Ciclev10013879m.g, Ciclev10012405m.g, Ciclev10014683m.g, Ciclev10020546m.g, Ciclev10003511m.g, Ciclev10009222m.g, Ciclev10030173m.g, Ciclev10004813m.g, Ciclev10019956m.g, Ciclev10011242m.g, Ciclev10023765m.g, Ciclev10003039m.g, Ciclev10029481m.g, Ciclev10019686m.g, Ciclev10028165m.g, Ciclev10008480m.g, Ciclev10032686m.g,
Ciclev10027442m.g, Ciclev10000052m.g, Ciclev10021421m.g, Ciclev10033049m.g, Ciclev10013376m.g, Ciclev10004096m.g, Ciclev10017368m.g, Ciclev10011169m.g, Ciclev10012072m.g, Ciclev10007134m.g, Ciclev10015955m.g, Ciclev10004788m.g, Ciclev10003971m.g, Ciclev10019909m.g, Ciclev10000564m.g, Ciclev10033194m.g, Ciclev10000367m.g, Ciclev10019392m.g, Ciclev10013761m.g, Ciclev10003275m.g, Ciclev10007223m.g, Ciclev10025483m.g, Ciclev10003789m.g, Ciclev10004251m.g, Ciclev10033376m.g,
Ciclev10002024m.g, Ciclev10000238m.g, Ciclev10017066m.g, Ciclev10031193m.g, Ciclev10006344m.g, Ciclev10027685m.g, Ciclev10024392m.g, Ciclev10028208m.g, Ciclev10024795m.g, Ciclev10001491m.g, Ciclev10024087m.g, Ciclev10026845m.g, Ciclev10019935m.g, Ciclev10004706m.g, Ciclev10029740m.g, Ciclev10030387m.g, Ciclev10029985m.g, Ciclev10014884m.g, Ciclev10003573m.g, Ciclev10008501m.g, Ciclev10014902m.g, Ciclev10018740m.g, Ciclev10031435m.g, Ciclev10006402m.g, Ciclev10007946m.g,
Ciclev10014322m.g, Ciclev10030266m.g, Ciclev10030840m.g, Ciclev10008052m.g, Ciclev10015355m.g, Ciclev10023353m.g, Ciclev10018085m.g, Ciclev10027772m.g, Ciclev10032864m.g, Ciclev10008786m.g, Ciclev10000355m.g, Ciclev10025635m.g, Ciclev10021755m.g, Ciclev10014634m.g, Ciclev10002893m.g, Ciclev10024301m.g, Ciclev10022571m.g, Ciclev10005170m.g, Ciclev10013612m.g, Ciclev10008397m.g, Ciclev10031412m.g, Ciclev10018923m.g, Ciclev10031317m.g, Ciclev10031699m.g, Ciclev10026550m.g,
Ciclev10031641m.g, Ciclev10002438m.g, Ciclev10033562m.g, Ciclev10028157m.g, Ciclev10018205m.g, Ciclev10027086m.g, Ciclev10026307m.g, Ciclev10005185m.g, Ciclev10033888m.g, Ciclev10024906m.g, Ciclev10029235m.g, Ciclev10008086m.g, Ciclev10021253m.g, Ciclev10031714m.g, Ciclev10025206m.g, Ciclev10005530m.g, Ciclev10025093m.g, Ciclev10029080m.g, Ciclev10001617m.g, Ciclev10010498m.g, Ciclev10025570m.g, Ciclev10014628m.g, Ciclev10004003m.g, Ciclev10017937m.g, Ciclev10014280m.g,
Ciclev10004300m.g, Ciclev10014589m.g, Ciclev10024819m.g, Ciclev10002729m.g, Ciclev10016934m.g, Ciclev10014114m.g, Ciclev10027528m.g, Ciclev10013607m.g, Ciclev10029710m.g, Ciclev10023789m.g, Ciclev10021732m.g, Ciclev10012779m.g, Ciclev10003945m.g, Ciclev10029025m.g, Ciclev10028358m.g, Ciclev10017819m.g, Ciclev10006264m.g, Ciclev10024804m.g, Ciclev10006355m.g, Ciclev10015084m.g, Ciclev10020230m.g, Ciclev10000036m.g, Ciclev10014373m.g, Ciclev10019371m.g, Ciclev10000047m.g,
Ciclev10026848m.g, Ciclev10028741m.g, Ciclev10026062m.g, Ciclev10016111m.g, Ciclev10001691m.g, Ciclev10029631m.g, Ciclev10016599m.g, Ciclev10023998m.g, Ciclev10018589m.g, Ciclev10019743m.g, Ciclev10020809m.g, Ciclev10011935m.g, Ciclev10010834m.g, Ciclev10015335m.g, Ciclev10006608m.g, Ciclev10020317m.g, Ciclev10029769m.g, Ciclev10011144m.g, Ciclev10023234m.g, Ciclev10003345m.g, Ciclev10021564m.g, Ciclev10021784m.g, Ciclev10015116m.g, Ciclev10019526m.g, Ciclev10000984m.g,
Ciclev10032771m.g, Ciclev10015421m.g, Ciclev10016983m.g, Ciclev10018147m.g, Ciclev10029248m.g, Ciclev10005241m.g, Ciclev10006845m.g, Ciclev10013200m.g, Ciclev10017640m.g, Ciclev10033866m.g, Ciclev10013749m.g, Ciclev10013708m.g, Ciclev10009794m.g, Ciclev10031558m.g, Ciclev10031443m.g, Ciclev10020224m.g, Ciclev10013433m.g, Ciclev10031670m.g, Ciclev10029810m.g, Ciclev10010431m.g, Ciclev10031470m.g, Ciclev10033520m.g, Ciclev10003202m.g, Ciclev10015280m.g, Ciclev10027176m.g,
Ciclev10019458m.g, Ciclev10033223m.g, Ciclev10028274m.g, Ciclev10002251m.g, Ciclev10031611m.g, Ciclev10005342m.g, Ciclev10008149m.g, Ciclev10031748m.g, Ciclev10021747m.g, Ciclev10003691m.g, Ciclev10025601m.g, Ciclev10030297m.g, Ciclev10020450m.g, Ciclev10028465m.g, Ciclev10027153m.g, Ciclev10023455m.g, Ciclev10012089m.g, Ciclev10001190m.g, Ciclev10016520m.g, Ciclev10007452m.g, Ciclev10015457m.g, Ciclev10022530m.g, Ciclev10024956m.g, Ciclev10031787m.g, Ciclev10028070m.g,
Ciclev10018349m.g, Ciclev10006752m.g, Ciclev10016071m.g, Ciclev10030424m.g, Ciclev10031733m.g, Ciclev10001569m.g, Ciclev10018485m.g, Ciclev10001239m.g, Ciclev10030143m.g, Ciclev10006542m.g, Ciclev10004017m.g, Ciclev10018772m.g, Ciclev10017128m.g, Ciclev10012021m.g, Ciclev10007853m.g, Ciclev10031756m.g, Ciclev10029817m.g, Ciclev10021457m.g, Ciclev10017201m.g, Ciclev10013608m.g, Ciclev10028023m.g, Ciclev10017537m.g, Ciclev10024403m.g, Ciclev10015916m.g, Ciclev10033434m.g,
Ciclev10004728m.g, Ciclev10011085m.g, Ciclev10014004m.g, Ciclev10003183m.g, Ciclev10021186m.g, Ciclev10004243m.g, Ciclev10001811m.g, Ciclev10004338m.g, Ciclev10031192m.g, Ciclev10007851m.g, Ciclev10033795m.g, Ciclev10025039m.g, Ciclev10018121m.g, Ciclev10024339m.g, Ciclev10020117m.g, Ciclev10009288m.g, Ciclev10014233m.g, Ciclev10010649m.g, Ciclev10010540m.g, Ciclev10001646m.g, Ciclev10020161m.g, Ciclev10028051m.g, Ciclev10016145m.g, Ciclev10006313m.g, Ciclev10019454m.g,
Ciclev10005883m.g, Ciclev10008544m.g, Ciclev10028550m.g, Ciclev10002509m.g, Ciclev10000504m.g, Ciclev10026215m.g, Ciclev10013676m.g, Ciclev10014027m.g, Ciclev10016822m.g, Ciclev10004575m.g, Ciclev10017189m.g, Ciclev10007124m.g, Ciclev10024969m.g, Ciclev10011293m.g, Ciclev10019568m.g, Ciclev10017888m.g, Ciclev10006346m.g, Ciclev10029362m.g, Ciclev10017337m.g, Ciclev10007505m.g, Ciclev10003341m.g, Ciclev10014347m.g, Ciclev10001054m.g, Ciclev10029823m.g, Ciclev10023834m.g,
Ciclev10003155m.g, Ciclev10009604m.g, Ciclev10024839m.g, Ciclev10000487m.g, Ciclev10011130m.g, Ciclev10008409m.g, Ciclev10000741m.g, Ciclev10013819m.g, Ciclev10033364m.g, Ciclev10018927m.g, Ciclev10019090m.g, Ciclev10001508m.g, Ciclev10028726m.g, Ciclev10027560m.g, Ciclev10029543m.g, Ciclev10027736m.g, Ciclev10009863m.g, Ciclev10010638m.g, Ciclev10030947m.g, Ciclev10019473m.g, Ciclev10017801m.g, Ciclev10025179m.g, Ciclev10023819m.g, Ciclev10024999m.g, Ciclev10013829m.g,
Ciclev10018593m.g, Ciclev10014113m.g, Ciclev10030620m.g, Ciclev10019902m.g, Ciclev10016532m.g, Ciclev10022778m.g, Ciclev10020455m.g, Ciclev10001122m.g, Ciclev10007503m.g, Ciclev10012931m.g, Ciclev10031584m.g, Ciclev10009090m.g, Ciclev10028173m.g, Ciclev10001125m.g, Ciclev10002627m.g, Ciclev10013943m.g, Ciclev10005833m.g, Ciclev10029234m.g, Ciclev10031867m.g, Ciclev10016772m.g, Ciclev10024615m.g, Ciclev10022660m.g, Ciclev10004260m.g, Ciclev10027212m.g, Ciclev10011738m.g,
Ciclev10027587m.g, Ciclev10008309m.g, Ciclev10033035m.g, Ciclev10010765m.g, Ciclev10012342m.g, Ciclev10005428m.g, Ciclev10019138m.g, Ciclev10033047m.g, Ciclev10007586m.g, Ciclev10008484m.g, Ciclev10020374m.g, Ciclev10029134m.g, Ciclev10026208m.g, Ciclev10013162m.g, Ciclev10007983m.g, Ciclev10007965m.g, Ciclev10013650m.g, Ciclev10005421m.g, Ciclev10014283m.g, Ciclev10015430m.g, Ciclev10014649m.g, Ciclev10018586m.g, Ciclev10033509m.g, Ciclev10020504m.g, Ciclev10018282m.g,
Ciclev10007269m.g, Ciclev10030661m.g, Ciclev10001138m.g, Ciclev10011035m.g, Ciclev10033479m.g, Ciclev10028518m.g, Ciclev10001187m.g, Ciclev10005943m.g, Ciclev10025376m.g, Ciclev10019229m.g, Ciclev10007675m.g, Ciclev10008754m.g, Ciclev10008420m.g, Ciclev10010067m.g, Ciclev10033078m.g, Ciclev10027459m.g, Ciclev10010323m.g, Ciclev10005422m.g, Ciclev10008226m.g, Ciclev10005610m.g, Ciclev10016259m.g, Ciclev10017411m.g, Ciclev10029419m.g, Ciclev10015889m.g, Ciclev10010867m.g,
Ciclev10015330m.g, Ciclev10004098m.g, Ciclev10008356m.g, Ciclev10002309m.g, Ciclev10004453m.g, Ciclev10015698m.g, Ciclev10003846m.g, Ciclev10017601m.g, Ciclev10026644m.g, Ciclev10033580m.g, Ciclev10012319m.g, Ciclev10008348m.g, Ciclev10023591m.g, Ciclev10031936m.g, Ciclev10032670m.g, Ciclev10029897m.g, Ciclev10008766m.g, Ciclev10017392m.g, Ciclev10004549m.g, Ciclev10005057m.g, Ciclev10025717m.g, Ciclev10021245m.g, Ciclev10006700m.g, Ciclev10013196m.g, Ciclev10021158m.g,
Ciclev10026907m.g, Ciclev10023398m.g, Ciclev10009016m.g, Ciclev10024856m.g, Ciclev10008867m.g, Ciclev10023625m.g, Ciclev10000542m.g, Ciclev10004815m.g, Ciclev10014826m.g, Ciclev10002215m.g, Ciclev10019986m.g, Ciclev10024162m.g, Ciclev10014605m.g, Ciclev10002132m.g, Ciclev10018686m.g, Ciclev10033688m.g, Ciclev10009702m.g, Ciclev10006962m.g, Ciclev10005460m.g, Ciclev10000783m.g, Ciclev10014837m.g, Ciclev10029811m.g, Ciclev10029788m.g, Ciclev10001862m.g, Ciclev10013290m.g,
Ciclev10022952m.g, Ciclev10015137m.g, Ciclev10025950m.g, Ciclev10024511m.g, Ciclev10016601m.g, Ciclev10004594m.g, Ciclev10009119m.g, Ciclev10023685m.g, Ciclev10006525m.g, Ciclev10033176m.g, Ciclev10020963m.g, Ciclev10029471m.g, Ciclev10014437m.g, Ciclev10020944m.g, Ciclev10023003m.g, Ciclev10031956m.g, Ciclev10001823m.g, Ciclev10019186m.g, Ciclev10020880m.g, Ciclev10007644m.g, Ciclev10000276m.g, Ciclev10002417m.g, Ciclev10006611m.g, Ciclev10033441m.g, Ciclev10018826m.g,
Ciclev10029911m.g, Ciclev10020909m.g, Ciclev10032611m.g, Ciclev10021740m.g, Ciclev10008515m.g, Ciclev10025988m.g, Ciclev10013745m.g, Ciclev10007317m.g, Ciclev10017397m.g, Ciclev10027794m.g, Ciclev10018908m.g, Ciclev10027957m.g, Ciclev10026894m.g, Ciclev10013589m.g, Ciclev10008275m.g, Ciclev10016516m.g, Ciclev10021988m.g, Ciclev10022036m.g, Ciclev10001426m.g, Ciclev10023211m.g, Ciclev10006149m.g, Ciclev10023284m.g, Ciclev10025074m.g, Ciclev10001096m.g, Ciclev10019219m.g,
Ciclev10022155m.g, Ciclev10010297m.g, Ciclev10026275m.g, Ciclev10030798m.g, Ciclev10025909m.g, Ciclev10021137m.g, Ciclev10014086m.g, Ciclev10011232m.g, Ciclev10000123m.g, Ciclev10025224m.g, Ciclev10013971m.g, Ciclev10005901m.g, Ciclev10001215m.g, Ciclev10011541m.g, Ciclev10007868m.g, Ciclev10008955m.g, Ciclev10020365m.g, Ciclev10022245m.g, Ciclev10033496m.g, Ciclev10019010m.g, Ciclev10029089m.g, Ciclev10019598m.g, Ciclev10026080m.g, Ciclev10015967m.g, Ciclev10006114m.g,
Ciclev10022675m.g, Ciclev10027791m.g, Ciclev10025446m.g, Ciclev10020747m.g, Ciclev10001722m.g, Ciclev10008285m.g, Ciclev10006698m.g, Ciclev10012329m.g, Ciclev10008671m.g, Ciclev10004090m.g, Ciclev10024427m.g, Ciclev10007340m.g, Ciclev10018079m.g, Ciclev10001634m.g, Ciclev10023260m.g, Ciclev10031498m.g, Ciclev10033423m.g, Ciclev10027779m.g, Ciclev10020940m.g, Ciclev10025861m.g, Ciclev10026199m.g, Ciclev10031963m.g, Ciclev10017213m.g, Ciclev10001620m.g, Ciclev10008263m.g,
Ciclev10005395m.g, Ciclev10014403m.g, Ciclev10009622m.g, Ciclev10000595m.g, Ciclev10029786m.g, Ciclev10008435m.g, Ciclev10008755m.g, Ciclev10009443m.g, Ciclev10007575m.g, Ciclev10007697m.g, Ciclev10032621m.g, Ciclev10030768m.g, Ciclev10008977m.g, Ciclev10003555m.g, Ciclev10022517m.g, Ciclev10027495m.g, Ciclev10014795m.g, Ciclev10026527m.g, Ciclev10031633m.g, Ciclev10007330m.g, Ciclev10022394m.g, Ciclev10003964m.g, Ciclev10027340m.g, Ciclev10010249m.g, Ciclev10026566m.g,
Ciclev10026337m.g, Ciclev10023744m.g, Ciclev10031490m.g, Ciclev10014665m.g, Ciclev10024689m.g, Ciclev10028219m.g, Ciclev10027705m.g, Ciclev10000790m.g, Ciclev10024422m.g, Ciclev10027254m.g, Ciclev10027411m.g, Ciclev10011347m.g, Ciclev10028076m.g, Ciclev10000761m.g, Ciclev10030720m.g, Ciclev10031332m.g, Ciclev10028046m.g, Ciclev10010586m.g, Ciclev10021341m.g, Ciclev10010156m.g, Ciclev10004318m.g, Ciclev10006677m.g, Ciclev10004319m.g, Ciclev10008009m.g, Ciclev10020203m.g,
Ciclev10002804m.g, Ciclev10002601m.g, Ciclev10018627m.g, Ciclev10026660m.g, Ciclev10003193m.g, Ciclev10032343m.g, Ciclev10015936m.g, Ciclev10023822m.g, Ciclev10010268m.g, Ciclev10020882m.g, Ciclev10025895m.g, Ciclev10015414m.g, Ciclev10023631m.g, Ciclev10017903m.g, Ciclev10026250m.g, Ciclev10030306m.g, Ciclev10018672m.g, Ciclev10000862m.g, Ciclev10033174m.g, Ciclev10013926m.g, Ciclev10032070m.g, Ciclev10026298m.g, Ciclev10015474m.g, Ciclev10016270m.g, Ciclev10006265m.g,
Ciclev10021713m.g, Ciclev10031011m.g, Ciclev10008284m.g, Ciclev10033636m.g, Ciclev10009724m.g, Ciclev10015473m.g, Ciclev10014162m.g, Ciclev10030778m.g, Ciclev10009241m.g, Ciclev10009470m.g, Ciclev10019563m.g, Ciclev10011277m.g, Ciclev10012180m.g, Ciclev10017734m.g, Ciclev10030403m.g, Ciclev10004367m.g, Ciclev10004292m.g, Ciclev10004963m.g, Ciclev10004681m.g, Ciclev10016973m.g, Ciclev10004369m.g, Ciclev10012648m.g, Ciclev10014823m.g, Ciclev10018577m.g, Ciclev10015026m.g,
Ciclev10025664m.g, Ciclev10002747m.g, Ciclev10031622m.g, Ciclev10002346m.g, Ciclev10031876m.g, Ciclev10000438m.g, Ciclev10018884m.g, Ciclev10029384m.g, Ciclev10007024m.g, Ciclev10026292m.g, Ciclev10019368m.g, Ciclev10026187m.g, Ciclev10033092m.g, Ciclev10005186m.g, Ciclev10025431m.g, Ciclev10004742m.g, Ciclev10024258m.g, Ciclev10000185m.g, Ciclev10002344m.g, Ciclev10000839m.g, Ciclev10016393m.g, Ciclev10003815m.g, Ciclev10033094m.g, Ciclev10024136m.g, Ciclev10011037m.g,
Ciclev10004887m.g, Ciclev10010289m.g, Ciclev10002355m.g, Ciclev10023742m.g, Ciclev10001820m.g, Ciclev10009018m.g, Ciclev10015088m.g, Ciclev10002978m.g, Ciclev10015789m.g, Ciclev10011660m.g, Ciclev10007127m.g, Ciclev10024441m.g, Ciclev10004290m.g, Ciclev10012699m.g, Ciclev10016010m.g, Ciclev10021132m.g, Ciclev10011545m.g, Ciclev10004506m.g, Ciclev10005871m.g, Ciclev10028348m.g, Ciclev10021443m.g, Ciclev10010890m.g, Ciclev10002624m.g, Ciclev10011283m.g, Ciclev10013462m.g,
Ciclev10003448m.g, Ciclev10032496m.g, Ciclev10024535m.g, Ciclev10017002m.g, Ciclev10013286m.g, Ciclev10026489m.g, Ciclev10014139m.g, Ciclev10003737m.g, Ciclev10012525m.g, Ciclev10033311m.g, Ciclev10011087m.g, Ciclev10003838m.g, Ciclev10025216m.g, Ciclev10002801m.g, Ciclev10029643m.g, Ciclev10033254m.g, Ciclev10002701m.g, Ciclev10024323m.g, Ciclev10009836m.g, Ciclev10024739m.g, Ciclev10031929m.g, Ciclev10031899m.g, Ciclev10010617m.g, Ciclev10009010m.g, Ciclev10022733m.g,
Ciclev10022366m.g, Ciclev10028883m.g, Ciclev10023860m.g, Ciclev10011860m.g, Ciclev10012216m.g, Ciclev10014662m.g, Ciclev10002066m.g, Ciclev10014606m.g, Ciclev10008814m.g, Ciclev10021261m.g, Ciclev10026076m.g, Ciclev10018972m.g, Ciclev10019196m.g, Ciclev10029691m.g, Ciclev10003674m.g, Ciclev10028553m.g, Ciclev10023719m.g, Ciclev10000294m.g, Ciclev10030204m.g, Ciclev10019343m.g, Ciclev10023593m.g, Ciclev10031592m.g, Ciclev10011549m.g, Ciclev10017496m.g, Ciclev10009505m.g,
Ciclev10017912m.g, Ciclev10028621m.g, Ciclev10030666m.g, Ciclev10004535m.g, Ciclev10019422m.g, Ciclev10031770m.g, Ciclev10013980m.g, Ciclev10017410m.g, Ciclev10003461m.g, Ciclev10010101m.g, Ciclev10033224m.g, Ciclev10003241m.g, Ciclev10024927m.g, Ciclev10007293m.g, Ciclev10028756m.g, Ciclev10024637m.g, Ciclev10003000m.g, Ciclev10012277m.g, Ciclev10030593m.g, Ciclev10023066m.g, Ciclev10007952m.g, Ciclev10010662m.g, Ciclev10014464m.g, Ciclev10016997m.g, Ciclev10029508m.g,
Ciclev10020881m.g, Ciclev10022834m.g, Ciclev10025997m.g, Ciclev10021775m.g, Ciclev10000643m.g, Ciclev10022542m.g, Ciclev10020357m.g, Ciclev10031448m.g, Ciclev10019844m.g, Ciclev10004348m.g, Ciclev10010350m.g, Ciclev10019811m.g, Ciclev10015021m.g, Ciclev10023309m.g, Ciclev10002727m.g, Ciclev10028829m.g, Ciclev10000623m.g, Ciclev10033004m.g, Ciclev10031021m.g, Ciclev10011917m.g, Ciclev10018864m.g, Ciclev10025018m.g, Ciclev10007208m.g, Ciclev10024886m.g, Ciclev10005899m.g,
Ciclev10031676m.g, Ciclev10013292m.g, Ciclev10029938m.g, Ciclev10010228m.g, Ciclev10018480m.g, Ciclev10010199m.g, Ciclev10001527m.g, Ciclev10000121m.g, Ciclev10009524m.g, Ciclev10007131m.g, Ciclev10014125m.g, Ciclev10020709m.g, Ciclev10017485m.g, Ciclev10032800m.g, Ciclev10016218m.g, Ciclev10004670m.g, Ciclev10000711m.g, Ciclev10024204m.g, Ciclev10005033m.g, Ciclev10008447m.g, Ciclev10003539m.g, Ciclev10015053m.g, Ciclev10017345m.g, Ciclev10012223m.g, Ciclev10012466m.g,
Ciclev10000209m.g, Ciclev10005441m.g, Ciclev10007954m.g, Ciclev10018305m.g, Ciclev10006680m.g, Ciclev10000566m.g, Ciclev10022186m.g, Ciclev10012092m.g, Ciclev10031290m.g, Ciclev10016662m.g, Ciclev10007801m.g, Ciclev10016254m.g, Ciclev10029511m.g, Ciclev10004128m.g, Ciclev10008334m.g, Ciclev10000447m.g, Ciclev10020818m.g, Ciclev10014328m.g, Ciclev10033720m.g, Ciclev10022339m.g, Ciclev10006639m.g, Ciclev10030243m.g, Ciclev10015281m.g, Ciclev10028344m.g, Ciclev10014329m.g,
Ciclev10002897m.g, Ciclev10028294m.g, Ciclev10014481m.g, Ciclev10012050m.g, Ciclev10027882m.g, Ciclev10026842m.g, Ciclev10006103m.g, Ciclev10030600m.g, Ciclev10028879m.g, Ciclev10019643m.g, Ciclev10005303m.g, Ciclev10026743m.g, Ciclev10001341m.g, Ciclev10005208m.g, Ciclev10001591m.g, Ciclev10025965m.g, Ciclev10006044m.g, Ciclev10000021m.g, Ciclev10022113m.g, Ciclev10024929m.g, Ciclev10029797m.g, Ciclev10020406m.g, Ciclev10028631m.g, Ciclev10019800m.g, Ciclev10021771m.g,
Ciclev10033202m.g, Ciclev10012950m.g, Ciclev10025465m.g, Ciclev10019625m.g, Ciclev10003617m.g, Ciclev10032803m.g, Ciclev10003738m.g, Ciclev10010298m.g, Ciclev10032579m.g, Ciclev10022967m.g, Ciclev10018167m.g, Ciclev10030764m.g, Ciclev10001026m.g, Ciclev10012880m.g, Ciclev10023803m.g, Ciclev10020278m.g, Ciclev10018651m.g, Ciclev10022260m.g, Ciclev10030753m.g, Ciclev10021117m.g, Ciclev10026001m.g, Ciclev10017752m.g, Ciclev10009906m.g, Ciclev10018827m.g, Ciclev10033774m.g,
Ciclev10005922m.g, Ciclev10001100m.g, Ciclev10032776m.g, Ciclev10027737m.g, Ciclev10002279m.g, Ciclev10014138m.g, Ciclev10004592m.g, Ciclev10017518m.g, Ciclev10010897m.g, Ciclev10006926m.g, Ciclev10023310m.g, Ciclev10027083m.g, Ciclev10010437m.g, Ciclev10033591m.g, Ciclev10024334m.g, Ciclev10018210m.g, Ciclev10001275m.g, Ciclev10004282m.g, Ciclev10011177m.g, Ciclev10021750m.g, Ciclev10028738m.g, Ciclev10008352m.g, Ciclev10028749m.g, Ciclev10031064m.g, Ciclev10017240m.g,
Ciclev10014061m.g, Ciclev10003475m.g, Ciclev10022153m.g, Ciclev10013256m.g, Ciclev10010714m.g, Ciclev10018612m.g, Ciclev10020144m.g, Ciclev10027444m.g, Ciclev10007100m.g, Ciclev10012355m.g, Ciclev10013907m.g, Ciclev10027687m.g, Ciclev10000816m.g, Ciclev10004077m.g, Ciclev10030928m.g, Ciclev10030779m.g, Ciclev10017341m.g, Ciclev10018565m.g, Ciclev10012029m.g, Ciclev10020507m.g, Ciclev10027802m.g, Ciclev10028496m.g, Ciclev10009186m.g, Ciclev10000461m.g, Ciclev10008130m.g,
Ciclev10030743m.g, Ciclev10023930m.g, Ciclev10002183m.g, Ciclev10001250m.g, Ciclev10001460m.g, Ciclev10019829m.g, Ciclev10003993m.g, Ciclev10003228m.g, Ciclev10020494m.g, Ciclev10033409m.g, Ciclev10011131m.g, Ciclev10007841m.g, Ciclev10022989m.g, Ciclev10032001m.g, Ciclev10016525m.g, Ciclev10005358m.g, Ciclev10002475m.g, Ciclev10018581m.g, Ciclev10010218m.g, Ciclev10003102m.g, Ciclev10007689m.g, Ciclev10018545m.g, Ciclev10004441m.g, Ciclev10024818m.g, Ciclev10009324m.g,
Ciclev10020067m.g, Ciclev10025233m.g, Ciclev10005751m.g, Ciclev10013308m.g, Ciclev10010763m.g, Ciclev10001479m.g, Ciclev10003621m.g, Ciclev10010301m.g, Ciclev10002808m.g, Ciclev10028495m.g, Ciclev10009918m.g, Ciclev10000235m.g, Ciclev10021032m.g, Ciclev10019794m.g, Ciclev10000059m.g, Ciclev10032039m.g, Ciclev10026956m.g, Ciclev10003132m.g, Ciclev10013706m.g, Ciclev10019728m.g, Ciclev10025161m.g, Ciclev10013683m.g, Ciclev10005736m.g, Ciclev10004174m.g, Ciclev10013670m.g,
Ciclev10018785m.g, Ciclev10011421m.g, Ciclev10011909m.g, Ciclev10026193m.g, Ciclev10010477m.g, Ciclev10024532m.g, Ciclev10023153m.g, Ciclev10011315m.g, Ciclev10015618m.g, Ciclev10031473m.g, Ciclev10028630m.g, Ciclev10028234m.g, Ciclev10002009m.g, Ciclev10012027m.g, Ciclev10021160m.g, Ciclev10026339m.g, Ciclev10013815m.g, Ciclev10028139m.g, Ciclev10003163m.g, Ciclev10031124m.g, Ciclev10033117m.g, Ciclev10018680m.g, Ciclev10028538m.g, Ciclev10005291m.g, Ciclev10022365m.g,
Ciclev10013129m.g, Ciclev10022498m.g, Ciclev10009634m.g, Ciclev10027392m.g, Ciclev10007451m.g, Ciclev10020275m.g, Ciclev10007167m.g, Ciclev10018556m.g, Ciclev10003410m.g, Ciclev10016323m.g, Ciclev10007842m.g, Ciclev10015515m.g, Ciclev10022372m.g, Ciclev10003110m.g, Ciclev10026684m.g, Ciclev10008619m.g, Ciclev10014751m.g, Ciclev10010814m.g, Ciclev10019546m.g, Ciclev10026412m.g, Ciclev10021704m.g, Ciclev10012857m.g, Ciclev10001015m.g, Ciclev10021699m.g, Ciclev10002811m.g,
Ciclev10007752m.g, Ciclev10016666m.g, Ciclev10005714m.g, Ciclev10028384m.g, Ciclev10014243m.g, Ciclev10005237m.g, Ciclev10011043m.g, Ciclev10021785m.g, Ciclev10018469m.g, Ciclev10019503m.g, Ciclev10022151m.g, Ciclev10022490m.g, Ciclev10027091m.g, Ciclev10012502m.g, Ciclev10000698m.g, Ciclev10015451m.g, Ciclev10006223m.g, Ciclev10012698m.g, Ciclev10000680m.g, Ciclev10031659m.g, Ciclev10013010m.g, Ciclev10032207m.g, Ciclev10006518m.g, Ciclev10000180m.g, Ciclev10024128m.g,
Ciclev10005916m.g, Ciclev10027474m.g, Ciclev10009695m.g, Ciclev10007993m.g, Ciclev10030171m.g, Ciclev10024480m.g, Ciclev10000825m.g, Ciclev10010305m.g, Ciclev10030050m.g, Ciclev10014842m.g, Ciclev10011622m.g, Ciclev10006545m.g, Ciclev10030646m.g, Ciclev10028828m.g, Ciclev10003179m.g, Ciclev10026484m.g, Ciclev10023202m.g, Ciclev10015123m.g, Ciclev10016806m.g, Ciclev10017768m.g, Ciclev10010711m.g, Ciclev10019884m.g, Ciclev10032203m.g, Ciclev10021410m.g, Ciclev10004938m.g,
Ciclev10023379m.g, Ciclev10021055m.g, Ciclev10027044m.g, Ciclev10005216m.g, Ciclev10026303m.g, Ciclev10008604m.g, Ciclev10033951m.g, Ciclev10020085m.g, Ciclev10031495m.g, Ciclev10019105m.g, Ciclev10019203m.g, Ciclev10026357m.g, Ciclev10027117m.g, Ciclev10032651m.g, Ciclev10004276m.g, Ciclev10018724m.g, Ciclev10011055m.g, Ciclev10026814m.g, Ciclev10014699m.g, Ciclev10016823m.g, Ciclev10033605m.g, Ciclev10017674m.g, Ciclev10026918m.g, Ciclev10002655m.g, Ciclev10007005m.g,
Ciclev10012150m.g, Ciclev10005700m.g, Ciclev10032473m.g, Ciclev10033467m.g, Ciclev10027128m.g, Ciclev10031528m.g, Ciclev10029093m.g, Ciclev10013981m.g, Ciclev10020714m.g, Ciclev10018820m.g, Ciclev10027765m.g, Ciclev10013613m.g, Ciclev10029752m.g, Ciclev10015681m.g, Ciclev10003549m.g, Ciclev10012884m.g, Ciclev10025374m.g, Ciclev10015817m.g, Ciclev10026132m.g, Ciclev10021868m.g, Ciclev10025839m.g, Ciclev10010591m.g, Ciclev10022162m.g, Ciclev10012269m.g, Ciclev10000010m.g,
Ciclev10001596m.g, Ciclev10004206m.g, Ciclev10014282m.g, Ciclev10028539m.g, Ciclev10021791m.g, Ciclev10006210m.g, Ciclev10029160m.g, Ciclev10003259m.g, Ciclev10000433m.g, Ciclev10020925m.g, Ciclev10005987m.g, Ciclev10017529m.g, Ciclev10032024m.g, Ciclev10025197m.g, Ciclev10004566m.g, Ciclev10031571m.g, Ciclev10024245m.g, Ciclev10009507m.g, Ciclev10005589m.g, Ciclev10027343m.g, Ciclev10012222m.g, Ciclev10026837m.g, Ciclev10012618m.g, Ciclev10030634m.g, Ciclev10021462m.g,
Ciclev10015838m.g, Ciclev10008160m.g, Ciclev10020644m.g, Ciclev10031986m.g, Ciclev10014076m.g, Ciclev10015331m.g, Ciclev10001873m.g, Ciclev10017272m.g, Ciclev10019719m.g, Ciclev10028441m.g, Ciclev10018862m.g, Ciclev10010923m.g, Ciclev10029806m.g, Ciclev10025372m.g, Ciclev10012720m.g, Ciclev10007080m.g, Ciclev10024970m.g, Ciclev10010344m.g, Ciclev10019883m.g, Ciclev10004480m.g, Ciclev10033157m.g, Ciclev10000227m.g, Ciclev10028565m.g, Ciclev10003675m.g, Ciclev10003036m.g
